Sphingomonas sediminicola KACC 15039

Carbohydrate-active enzymes of this genome, by CAZy family (locus or protein name [GenBank protein]).
Taxonomy ID: 386874
Lineage: cellular organisms; Bacteria; Pseudomonadati; Pseudomonadota; Alphaproteobacteria; Sphingomonadales; Sphingomonadaceae; Sphingomonas
Glycoside Hydrolases (GH) in 15 proteins; GlycosylTransferases (GT) in 22 proteins; Carbohydrate-Binding Modules (CBM) in 1 proteins

GH1
  H9L14_00665 [QNP45867.1]
  H9L14_01570 [QNP46005.1]
GH3
  H9L14_10265 (NagZ) [QNP45068.1]
GH13
  H9L14_11805 [QNP45293.1]
  H9L14_11800 [QNP45292.1]
GH16
  H9L14_11745 [QNP47013.1]
GH23
  H9L14_02575 [QNP46883.1]
  H9L14_06460 [QNP46710.1]
  H9L14_07245 [QNP46826.1]
GH30
  H9L14_11760 (fragment) [QNP45287.1]
  H9L14_11765 (fragment) [QNP45288.1]
GH43
  H9L14_01565 [QNP46868.1]
  H9L14_09950 (fragment) [QNP45017.1]
  H9L14_09955 (fragment) [QNP45018.1]
GH171
  H9L14_06710 [QNP46745.1]
GT2
  H9L14_13000 [QNP45474.1]
  H9L14_02475 (fragment) [QNP46144.1]
  H9L14_04775 [QNP46475.1]
  H9L14_05865 [QNP46925.1]
  H9L14_02520 (fragment) [QNP46152.1]
  H9L14_02480 (fragment) [QNP46145.1]
GT4
  H9L14_04820 (fragment) [QNP46483.1]
  H9L14_04935 [QNP46499.1]
  H9L14_01160 [QNP45940.1]
  H9L14_02485 (fragment) [QNP46146.1]
  H9L14_01555 [QNP46003.1]
  H9L14_13605 [QNP45566.1]
  H9L14_04815 [QNP46482.1]
  H9L14_12080 (fragment) [QNP45331.1]
  H9L14_03255 [QNP46254.1]
GT26
  H9L14_02410 [QNP46133.1]
GT51
  H9L14_13180 [QNP45501.1]
  H9L14_03295 [QNP46262.1]
GT107
  H9L14_04855 [QNP46915.1]
GTnc
  H9L14_04890 [QNP46491.1]
  H9L14_04925 [QNP46497.1]
  H9L14_02495 (fragment) [QNP46148.1]
CBM50
  H9L14_07410 [QNP44656.1]